Organism: Oryza meridionalis. Proteins placed by automatic annotation (unreviewed entries).

Sub-pathway: betaine aldehyde from choline (monooxygenase route)
Step 1 of 1: choline monooxygenase (EC 1.14.15.7). Genes: OMERI06G26390 (A0A0E0E5W8)
  choline + 2 reduced [2Fe-2S]-[ferredoxin] + O2 + 2 H(+) = betaine aldehyde hydrate + 2 oxidized [2Fe-2S]-[ferredoxin] + H2O [RHEA:17769]

Pathway: betaine biosynthesis via choline pathway (amine and polyamine biosynthesis) in Oryza meridionalis.
